Multi-process regulation > ppGpp (hyperphosphorylated guanylate) signalling > bifunctional ppGpp synthetase and hydrolase (RSH)
Musa acuminata, MapMan bin assignment (PLAZA 5.0)

Identifier: 27.13.2
Parent bin: Multi-process regulation > ppGpp (hyperphosphorylated guanylate) signalling

Genes assigned to this bin (3):
- Ma07_g02300
- Ma07_g11200
- Ma08_g23360
